# Solute transport > channels > AMT family > ammonium transporter (AMT2/3)

Organism: Acer truncatum
Source: MapMan bin assignment (PLAZA 5.0)

Genes assigned to this bin (8):
Atru.chr5.1535, Atru.ctg1436.18, Atru.chr4.1185, Atru.chr8.2291, Atru.chr3.916, Atru.chr7.2378, Atru.chr2.809, Atru.chr3.921

Identifier: 24.3.4.2
Parent bin: Solute transport > channels > AMT family
